Protein biosynthesis > organelle machinery > mitochondrial ribosome > large ribosomal subunit proteome > component mtRPL5
Petunia axillaris, MapMan bin assignment (PLAZA 5.0)

Identifier: 17.7.1.1.6
Parent bin: Protein biosynthesis > organelle machinery > mitochondrial ribosome > large ribosomal subunit proteome

Genes assigned to this bin (1):
- Peaxi162Scf02507g00003
